Propanoyl-CoA degradation in Seleniivibrio woodruffii

Class: Metabolic intermediate metabolism. Proteins placed by automatic annotation (unreviewed entries).

Sub-pathway: succinyl-CoA from propanoyl-CoA
Step 1 of 3: propionyl-CoA carboxylase (EC 6.4.1.3). Genes: C8D98_1228 (A0A4R1KF92)
  propanoyl-CoA + hydrogencarbonate + ATP = (S)-methylmalonyl-CoA + ADP + phosphate + H(+) [RHEA:23720]
